Organism: Chloracidobacterium thermophilum B. Proteins placed by automatic annotation (unreviewed entries).

Sub-pathway: S-methyl-5-thio-alpha-D-ribose 1-phosphate from S-methyl-5'-thioadenosine (phosphorylase route)
Step 1 of 1: S-methyl-5'-thioadenosine phosphorylase (EC 2.4.2.28). Genes: mtnP (Cabther_B0614, G2LKK5)
  S-methyl-5'-thioadenosine + phosphate = 5-(methylsulfanyl)-alpha-D-ribose 1-phosphate + adenine [RHEA:11852]

Sub-pathway: L-methionine from S-methyl-5-thio-alpha-D-ribose 1-phosphate
Step 1 of 6: S-methyl-5-thioribose-1-phosphate isomerase (EC 5.3.1.23). Genes: mtnA (Cabther_A1541, G2LIS3)
  5-(methylsulfanyl)-alpha-D-ribose 1-phosphate = 5-(methylsulfanyl)-D-ribulose 1-phosphate [RHEA:19989]

Pathway: L-methionine biosynthesis via salvage pathway (amino-acid biosynthesis) in Chloracidobacterium thermophilum B.
